Phospholipid metabolism in Bacillus aerolatus

Class: Lipid metabolism. Proteins placed by automatic annotation (unreviewed entries).

Member: acyl phosphate:glycerol-3-phosphate acyltransferase (EC 2.3.1.275). Genes: plsY (F9802_05865, A0A6I1FU46)
  an acyl phosphate + sn-glycerol 3-phosphate = a 1-acyl-sn-glycero-3-phosphate + phosphate [RHEA:34075]
Member: phosphate acyltransferase (EC 2.3.1.274). Genes: plsX (F9802_04720, A0A6I1FY19)
  a fatty acyl-[ACP] + phosphate = an acyl phosphate + holo-[ACP] [RHEA:42292]
